Organism: Gossypium aridum. Proteins placed by automatic annotation (unreviewed entries).

Sub-pathway: acetoacetate from (S)-3-hydroxy-3-methylglutaryl-CoA
Step 1 of 1: hydroxymethylglutaryl-CoA lyase (EC 4.1.3.4). Genes: Goari_016311 (A0A7J8WIN7), Goari_015204 (A0A7J8XKS8)
  (3S)-3-hydroxy-3-methylglutaryl-CoA = acetoacetate + acetyl-CoA [RHEA:24404]

Pathway: (S)-3-hydroxy-3-methylglutaryl-CoA degradation (metabolic intermediate metabolism) in Gossypium aridum.
